Tryptophan metabolism - Ursus americanus (American black bear)
KEGG pathway uar00380
Organism: Ursus americanus (American black bear) (Eukaryotes > Animals > Mammals > Carnivora)
Projected from a reference pathway through KEGG orthologs, so not all of it need apply to this organism.
Class: Metabolism > Amino acid metabolism

Tryptophan metabolism, tryptophan => kynurenine => 2-aminomuconate (module M00038, complete in this genome)
Step 1: L-Tryptophan => L-Formylkynurenine. L-Tryptophan + Oxygen <=> L-Formylkynurenine (R00678, EC 1.13.11.11, 1.13.11.52). Catalysed by tryptophan 2,3-dioxygenase: TDO2 (123793045); indoleamine 2,3-dioxygenase: IDO2 (123780297), IDO1 (123780317).
Step 2: L-Formylkynurenine => L-Kynurenine. L-Formylkynurenine + H2O <=> Formate + L-Kynurenine (R01959, EC 3.5.1.9). Catalysed by arylformamidase: AFMID (123803042).
Step 3: L-Kynurenine => 3-Hydroxy-L-kynurenine. L-Kynurenine + Oxygen + NADPH + H+ <=> 3-Hydroxy-L-kynurenine + NADP+ + H2O (R01960, EC 1.14.13.9). Catalysed by kynurenine 3-monooxygenase: KMO (123791232).
Step 4: 3-Hydroxy-L-kynurenine => 3-Hydroxyanthranilate. 3-Hydroxy-L-kynurenine + H2O <=> 3-Hydroxyanthranilate + L-Alanine (R02668, EC 3.7.1.3). Catalysed by kynureninase: KYNU (123782394).
Step 5: 3-Hydroxyanthranilate => 2-Amino-3-carboxymuconate semialdehyde. 3-Hydroxyanthranilate + Oxygen <=> 2-Amino-3-carboxymuconate semialdehyde (R02665, EC 1.13.11.6). Catalysed by 3-hydroxyanthranilate 3,4-dioxygenase: HAAO (123775980).
Step 6: 2-Amino-3-carboxymuconate semialdehyde => 2-Aminomuconate semialdehyde. 2-Amino-3-carboxymuconate semialdehyde <=> 2-Aminomuconate semialdehyde + CO2 (R04323, EC 4.1.1.45). Catalysed by aminocarboxymuconate-semialdehyde decarboxylase: ACMSD (123782777).
Step 7: 2-Aminomuconate semialdehyde => 2-Aminomuconate. 2-Aminomuconate semialdehyde + NAD+ + H2O <=> 2-Aminomuconate + H+ + NADH (R03889, EC 1.2.1.32). Catalysed by aminomuconate-semialdehyde dehydrogenase: ALDH8A1 (123803341).

Melatonin biosynthesis, animals, tryptophan => serotonin => melatonin (module M00037, complete in this genome)
Step 1: L-Tryptophan => 5-Hydroxy-L-tryptophan. Tetrahydrobiopterin + L-Tryptophan + Oxygen <=> 5-Hydroxy-L-tryptophan + Dihydrobiopterin + H2O (R01814, EC 1.14.16.4). Catalysed by tryptophan 5-monooxygenase: TPH2 (123787118), TPH1 (123791643).
Step 2: 5-Hydroxy-L-tryptophan => Serotonin. 5-Hydroxy-L-tryptophan <=> Serotonin + CO2 (R02701, EC 4.1.1.28). Catalysed by aromatic-L-amino-acid/L-tryptophan decarboxylase: DDC (123786262).
Step 3: Serotonin => N-Acetylserotonin. Acetyl-CoA + Serotonin <=> CoA + N-Acetylserotonin (R02911, EC 2.3.1.87). Catalysed by arylalkylamine N-acetyltransferase: AANAT (123802940).
Step 4: N-Acetylserotonin => Melatonin. S-Adenosyl-L-methionine + N-Acetylserotonin <=> S-Adenosyl-L-homocysteine + Melatonin (R03130, EC 2.1.1.4). Catalysed by acetylserotonin O-methyltransferase: ASMT (123802762).

Further reactions
* L-Tryptophan => Tryptamine. L-Tryptophan <=> Tryptamine + CO2 (R00685, EC 4.1.1.105, 4.1.1.28). Catalysed by aromatic-L-amino-acid/L-tryptophan decarboxylase: DDC.
* 3-Hydroxyanthranilate => Cinnavalininate. 2 3-Hydroxyanthranilate + 4 Oxygen <=> Cinnavalininate + 2 Superoxide + 2 Hydrogen peroxide + 2 H+ (R02670, EC 1.11.1.6). Catalysed by catalase: CAT (123799428).
* Indole-3-acetaldehyde => Indole-3-acetate. Indole-3-acetaldehyde + NAD+ + H2O <=> Indole-3-acetate + NADH + H+ (R02678, EC 1.2.1.3). Catalysed by aldehyde dehydrogenase (NAD+): ALDH16A1 (123776301), ALDH2 (123778961), ALDH3A2 (123779704), ALDH1B1 (123781178); aldehyde dehydrogenase family 9 member A1: ALDH9A1 (123800139); aldehyde dehydrogenase family 7 member A1: ALDH7A1 (123790399).
* L-Tryptophan => Indolepyruvate. L-Tryptophan + H2O + Oxygen <=> Indolepyruvate + Ammonia + Hydrogen peroxide (R00677, EC 1.4.3.2). Catalysed by L-amino-acid oxidase: IL4I1 (123776239), 123793625.
* L-Formylkynurenine => Formylanthranilate. L-Formylkynurenine + H2O <=> Formylanthranilate + L-Alanine (R03936, EC 3.7.1.3). Catalysed by kynureninase: KYNU.
* Formylanthranilate => Anthranilate. Formylanthranilate + H2O <=> Formate + Anthranilate (R00988, EC 3.5.1.9). Catalysed by arylformamidase: AFMID.
* L-Kynurenine => Anthranilate. L-Kynurenine + H2O <=> Anthranilate + L-Alanine (R00987, EC 3.7.1.3). Catalysed by kynureninase: KYNU.
* L-Kynurenine => 4-(2-Aminophenyl)-2,4-dioxobutanoate. L-Kynurenine + 2-Oxoglutarate <=> 4-(2-Aminophenyl)-2,4-dioxobutanoate + L-Glutamate (R01956, EC 2.6.1.7). Catalysed by kynurenine---oxoglutarate transaminase / cysteine-S-conjugate beta-lyase / glutamine---phenylpyruvate transaminase: KYAT1 (123775639), KYAT3 (123795240); kynurenine/2-aminoadipate aminotransferase: AADAT (123793588).
* 3-Hydroxy-L-kynurenine => 4-(2-Amino-3-hydroxyphenyl)-2,4-dioxobutanoate. 3-Hydroxy-L-kynurenine + 2-Oxoglutarate <=> 4-(2-Amino-3-hydroxyphenyl)-2,4-dioxobutanoate + L-Glutamate (R04171, EC 2.6.1.7). Catalysed by kynurenine---oxoglutarate transaminase / cysteine-S-conjugate beta-lyase / glutamine---phenylpyruvate transaminase: KYAT1, KYAT3; kynurenine/2-aminoadipate aminotransferase: AADAT.
* 3-Hydroxykynurenamine => 4,8-Dihydroxyquinoline. 3-Hydroxykynurenamine + Oxygen <=> 4,8-Dihydroxyquinoline + Ammonia + Hydrogen peroxide (R04907, EC 1.4.3.4). Catalysed by monoamine oxidase: MAOB (123786636), 123786638.
* 2-Oxoadipate => Glutaryl-CoA. 2-Oxoadipate + CoA + NAD+ <=> Glutaryl-CoA + CO2 + NADH + H+ (R01933, EC 1.2.1.-). Catalysed by dihydrolipoyl dehydrogenase: DLD (123789410); 2-oxoglutarate dehydrogenase E2 component (dihydrolipoamide succinyltransferase): DLST (123798979); 2-oxoadipate dehydrogenase E1 component: DHTKD1 (123789980).
* Glutaryl-CoA => Crotonoyl-CoA. Glutaryl-CoA + Electron-transferring flavoprotein <=> Crotonoyl-CoA + Reduced electron-transferring flavoprotein + CO2 (R02488, EC 1.3.8.6). Catalysed by glutaryl-CoA dehydrogenase: GCDH (123777734).
* Crotonoyl-CoA => (S)-3-Hydroxybutanoyl-CoA. (S)-3-Hydroxybutanoyl-CoA <=> Crotonoyl-CoA + H2O (R03026, EC 4.2.1.17). Catalysed by enoyl-CoA hydratase: ECHS1 (123800011); enoyl-CoA hydratase / 3-hydroxyacyl-CoA dehydrogenase / 3,2-trans-enoyl-CoA isomerase: EHHADH (123778934); enoyl-CoA hydratase / long-chain 3-hydroxyacyl-CoA dehydrogenase: HADHA (123799939).
* (S)-3-Hydroxybutanoyl-CoA => Acetoacetyl-CoA. (S)-3-Hydroxybutanoyl-CoA + NAD+ <=> Acetoacetyl-CoA + NADH + H+ (R01975, EC 1.1.1.35). Catalysed by 3-hydroxyacyl-CoA dehydrogenase: HADH (123793376); enoyl-CoA hydratase / 3-hydroxyacyl-CoA dehydrogenase / 3,2-trans-enoyl-CoA isomerase: EHHADH.
* Acetoacetyl-CoA => Acetyl-CoA. 2 Acetyl-CoA <=> CoA + Acetoacetyl-CoA (R00238, EC 2.3.1.9). Catalysed by acetyl-CoA C-acetyltransferase: ACAT1 (123792531), ACAT2 (123797503).
* 5-Hydroxy-L-tryptophan => 5-Hydroxy-N-formylkynurenine. 5-Hydroxy-L-tryptophan + Oxygen <=> 5-Hydroxy-N-formylkynurenine (R02702, EC 1.13.11.52). Catalysed by indoleamine 2,3-dioxygenase: IDO2, IDO1.
* 5-Hydroxy-N-formylkynurenine => 5-Hydroxykynurenine. 5-Hydroxy-N-formylkynurenine + H2O <=> 5-Hydroxykynurenine + Formate (R04911, EC 3.5.1.9). Catalysed by arylformamidase: AFMID.
* 5-Hydroxykynurenine => 5-Hydroxykynurenamine. 5-Hydroxykynurenamine + CO2 <=> 5-Hydroxykynurenine (R04909, EC 4.1.1.28). Catalysed by aromatic-L-amino-acid/L-tryptophan decarboxylase: DDC.
* 5-Hydroxykynurenamine => 4,6-Dihydroxyquinoline. 5-Hydroxykynurenamine + H2O + Oxygen <=> 4,6-Dihydroxyquinoline + Ammonia + Hydrogen peroxide + H2O (R04908, EC 1.4.3.4). Catalysed by monoamine oxidase: MAOB, 123786638.
* Serotonin => 5-Hydroxyindoleacetaldehyde. Serotonin + H2O + Oxygen <=> 5-Hydroxyindoleacetaldehyde + Ammonia + Hydrogen peroxide (R02908, EC 1.4.3.4). Catalysed by monoamine oxidase: MAOB, 123786638.
* 5-Hydroxyindoleacetaldehyde => 5-Hydroxyindoleacetate. 5-Hydroxyindoleacetaldehyde + NAD+ + H2O <=> 5-Hydroxyindoleacetate + H+ + NADH (R04903, EC 1.2.1.3). Catalysed by aldehyde dehydrogenase (NAD+): ALDH16A1, ALDH2, ALDH3A2, ALDH1B1; aldehyde dehydrogenase family 9 member A1: ALDH9A1; aldehyde dehydrogenase family 7 member A1: ALDH7A1.
* 5-Hydroxyindoleacetate => 5-Methoxyindoleacetate. S-Adenosyl-L-methionine + 5-Hydroxyindoleacetate <=> S-Adenosyl-L-homocysteine + 5-Methoxyindoleacetate (R04905, EC 2.1.1.4). Catalysed by acetylserotonin O-methyltransferase: ASMT.
* 5-Hydroxyindoleacetaldehyde => 5-Hydroxyindoleacetate. 5-Hydroxyindoleacetaldehyde + Oxygen + H2O <=> 5-Hydroxyindoleacetate + Hydrogen peroxide (R04904, EC 1.2.3.1). Catalysed by aldehyde oxidase: AOX1 (123798185), LOC123798186 (123798186), LOC123798188 (123798188).
* Serotonin => Formyl-5-hydroxykynurenamine. Serotonin + Oxygen <=> Formyl-5-hydroxykynurenamine (R02909, EC 1.13.11.52). Catalysed by indoleamine 2,3-dioxygenase: IDO2, IDO1.
* Melatonin => Formyl-N-acetyl-5-methoxykynurenamine. Melatonin + Oxygen <=> Formyl-N-acetyl-5-methoxykynurenamine (R03628, EC 1.13.11.52). Catalysed by indoleamine 2,3-dioxygenase: IDO2, IDO1.
* Melatonin => 6-Hydroxymelatonin. Melatonin + [Reduced NADPH---hemoprotein reductase] + Oxygen <=> 6-Hydroxymelatonin + [Oxidized NADPH---hemoprotein reductase] + H2O (R03629, EC 1.14.14.1). Catalysed by cytochrome P450 family 1 subfamily A1: 123790682; cytochrome P450 family 1 subfamily A2: 123790681; cytochrome P450 family 1 subfamily B1: CYP1B1 (123799824).
* Tryptamine => Indole-3-acetaldehyde. Tryptamine + H2O + Oxygen <=> Indole-3-acetaldehyde + Ammonia + Hydrogen peroxide (R02173, EC 1.4.3.22, 1.4.3.4). Catalysed by monoamine oxidase: MAOB, 123786638; diamine oxidase: AOC1 (123789633).

Modules complete in this genome
* Melatonin biosynthesis, animals, tryptophan => serotonin => melatonin (M00037)
* Tryptophan metabolism, tryptophan => kynurenine => 2-aminomuconate (M00038)
* NAD biosynthesis, tryptophan => quinolinate => NAD (M00912)
